Organism: Stutzerimonas stutzeri A1501. Proteins placed by automatic annotation (unreviewed entries).

Member: chorismate lyase (EC 4.1.3.40). Genes: ubiC (PST_0429, A4VGN4)
  chorismate = 4-hydroxybenzoate + pyruvate [RHEA:16505]
Other members. Genes: ubiB (PST_0338, A4VGE3), ubiJ (PST_0339, A4VGE4), ubiK (PST_0501, A4VGV6), ubiV (PST_3512, A4VQ89), ubiU (PST_3513, A4VQ90), ubiF (PST_4067, A4VRT9), ubiH (PST_4069, A4VRU1)

Pathway: ubiquinone biosynthesis (cofactor biosynthesis) in Stutzerimonas stutzeri A1501.
